Primary bile acid biosynthesis in Williamsia sp. Leaf354
Subsystem of Williamsia_sp__Leaf354_SEED_model (roschlec/phdproject), a genome-scale metabolic model of Williamsia sp. Leaf354. It holds 9 reactions and 9 genes.
The model file names no subsystems; reactions are grouped by the subsystem or pathway that their identifiers have in BiGG, VMH, KEGG or MetaCyc, so a group may be only a fragment of its pathway.

1. chenodeoxycholoyltaurine amidohydrolase, EC 3.5.1.24, 3.5.1.74
   H2O + Taurochenodeoxycholate <-> Taurine + Chenodiol  (cytosol_0)
   Genes: fig|1736349.4.peg.321 or fig|1736349.4.peg.146

2. Taurocholate amidohydrolase, EC 3.5.1.24
   H2O + Taurocholate <-> Taurine + Cholate  (cytosol_0)
   Genes: fig|1736349.4.peg.146 or fig|1736349.4.peg.321

3. choloyl-CoA hydrolase, EC 3.1.2.27
   H2O + Choloyl-CoA <-> CoA + 2 H+ + Cholate  (cytosol_0)
   Genes: fig|1736349.4.peg.3234

4. Glycocholate amidohydrolase, EC 3.5.1.24
   H2O + Glycocholate <-> Glycine + Cholate  (cytosol_0)
   Genes: fig|1736349.4.peg.146 or fig|1736349.4.peg.321

5. Glycochenodeoxycholate amidohydrolase, EC 3.5.1.24
   H2O + Glycochenodeoxycholate <-> Glycine + Chenodiol  (cytosol_0)
   Genes: fig|1736349.4.peg.146 or fig|1736349.4.peg.321

6. 3alpha 7alpha 12alpha trihydroxy 5beta cholanoyl CoA propanoyl CoA C acyltransferase, EC 2.3.1.176
   Propionyl-CoA + Choloyl-CoA <-> CoA + 3alpha,7alpha,12alpha-Trihydroxy-5beta-24-oxocholestanoyl-CoA  (cytosol_0)
   Genes: fig|1736349.4.peg.2727

7. 3alpha 7alpha 12alpha 24 tetrahydroxy 5beta cholestanoyl CoA NAD plus oxidoreductase, EC 1.1.1.35
   NAD + 3alpha,7alpha,12alpha,24-Tetrahydroxy-5beta-cholestanoyl-CoA <-> NADH + H+ + 3alpha,7alpha,12alpha-Trihydroxy-5beta-24-oxocholestanoyl-CoA  (cytosol_0)
   Genes: fig|1736349.4.peg.1084 or fig|1736349.4.peg.737 or fig|1736349.4.peg.56 or fig|1736349.4.peg.1615 or fig|1736349.4.peg.4203

8. 3alpha 7alpha 24 trihydroxy 5beta cholestanoyl CoA NAD plus oxidoreductase, EC 1.1.1.35
   NAD + 3alpha,7alpha,24-Trihydroxy-5beta-cholestanoyl-CoA <-> NADH + H+ + 3alpha,7alpha-Dihydroxy-5beta-24-oxocholestanoyl-CoA  (cytosol_0)
   Genes: fig|1736349.4.peg.4203 or fig|1736349.4.peg.1084 or fig|1736349.4.peg.737 or fig|1736349.4.peg.56 or fig|1736349.4.peg.1615

9. Propanoyl-CoA:acetyl-CoA C-acyltransferase, EC 2.3.1.176
   Propionyl-CoA + Chenodeoxycholoyl-CoA <-> CoA + 3alpha,7alpha-Dihydroxy-5beta-24-oxocholestanoyl-CoA  (cytosol_0)
   Genes: fig|1736349.4.peg.2727